One subsystem of EMBL GEMs Roseisalinus antarcticus CECT 7023, a genome-scale metabolic model of Roseisalinus antarcticus CECT 7023: 45 reactions and 38 genes.
The model file names no subsystems; reactions are grouped by the subsystem or pathway that their identifiers have in BiGG, VMH, KEGG or MetaCyc, so a group may be only a fragment of its pathway.

reaction | equation | compartment | EC | gene rule | PMID
Calcium / sodium antiporter (1:1) | Calcium [cytosol] + Sodium [periplasm] <=> Sodium [cytosol] + Calcium [periplasm] | several | - | WP_085877463.1 or WP_085880716.1 | -
Chloride transport out via proton antiport (2:1) (periplasm) | H+ [cytosol] + 2 Chloride [periplasm] => 2 Chloride [cytosol] + H+ [periplasm] | several | - | WP_085878428.1 | -
Cuprous Oxidase (Cu+1) | 4 Cu+ + 4 H+ + O2 => 4 Cu2+ + 2 H2O | periplasm | 1.16.3 | WP_085880895.1 | -
Copper transport in via permease (no H+) | Cu2+ [periplasm] => Cu2+ [cytosol] | several | - | - | -
Copper (Cu+2) ABC transporter (periplasm) | ATP [cytosol] + Cu2+ [cytosol] + H2O [cytosol] => ADP [cytosol] + H+ [cytosol] + Phosphate [cytosol] + Cu2+ [periplasm] | several | 3.6.3.4 | WP_085879902.1 or WP_085880874.1 | -
FMNH2-dependent monooxygenase | Reduced FMN + Isethionic acid + O2 => FMN + Glycolaldehyde + H+ + H2O + Sulfite | cytosol | 1.14.14.5 | WP_085877414.1 | -
FMNH2-dependent monooxygenase (methanesulfonate) | Reduced FMN + Methanesulfonate + O2 => Formaldehyde + FMN + H+ + H2O + Sulfite | cytosol | 1.14.14.5 | WP_085877414.1 | -
FMNH2-dependent monooxygenase (ethanesulfonate) | Ethanesulfonate + Reduced FMN + O2 => Acetaldehyde + FMN + H+ + H2O + Sulfite | cytosol | - | WP_085877414.1 | -
FMNH2-dependent monooxygenase (butanesulfonate) | Butanesulfonate + Reduced FMN + O2 => Butanal + FMN + H+ + H2O + Sulfite | cytosol | 1.14.14.5 | WP_085877414.1 | -
FMNH2-dependent monooxygenase (sulfoacetate) | Reduced FMN + O2 + Sulfoacetate => FMN + Glyoxylate + H+ + H2O + Sulfite | cytosol | - | WP_085877414.1 | -
Fe-enterobactin transport via ABC system (periplasm) | ATP [cytosol] + H2O [cytosol] + Fe-enterobactin [periplasm] => ADP [cytosol] + Fe-enterobactin [cytosol] + H+ [cytosol] + Phosphate [cytosol] | several | 3.6.3.34 | - | -
Fe-enterobactin reduction (Fe(III)-unloading) | FADH2 + 2 Fe-enterobactin => 2 Enterochelin + FAD + 2 Fe2+ + 2 H+ | cytosol | - | - | -
Glycosyl transferase | Enterochelin + UDPglucose => H+ + UDP + Enterobactin monoglycosylated | cytosol | - | WP_085880053.1 | -
Glycosyl transferase | UDPglucose + Enterobactin monoglycosylated => H+ + UDP + Salmochelin-S4 | cytosol | - | WP_085880053.1 | -
Iron (Fe+2) transport out via proton antiport (periplasm) | Fe2+ [cytosol] + H+ [periplasm] => H+ [cytosol] + Fe2+ [periplasm] | several | - | WP_085878373.1 | -
Iron (II) transport in via proton symport (periplasm) | Fe2+ [periplasm] + H+ [periplasm] => Fe2+ [cytosol] + H+ [cytosol] | several | - | WP_085881320.1 | -
Ferroxidase | 4 Fe2+ + 4 H+ + O2 => 4 Fe3+ + 2 H2O | periplasm | 1.16.3.1 | WP_085880895.1 | -
Iron (III) transport via ABC system (periplasm to cytoplasm) | ATP [cytosol] + H2O [cytosol] + Fe3+ [periplasm] => ADP [cytosol] + Fe3+ [cytosol] + H+ [cytosol] + Phosphate [cytosol] | several | 3.6.3.30 | WP_085877293.1 and WP_085878533.1 and WP_085878537.1 | -
Enterochelin transport (secretion periplasm) | Enterochelin [periplasm] + H+ [periplasm] => H+ [cytosol] + Enterochelin [extracellular space] | several | - | WP_085878793.1 | -
Mercury (Hg+2) ABC transporter (periplasm) | ATP [cytosol] + H2O [cytosol] + Hg2+ [cytosol] => ADP [cytosol] + H+ [cytosol] + Phosphate [cytosol] + Hg2+ [periplasm] | several | - | WP_085879902.1 | -
Mercury (Hg+2) transport out via proton antiport (periplasm) | Hg2+ [cytosol] + H+ [periplasm] => H+ [cytosol] + Hg2+ [periplasm] | several | - | WP_085878373.1 | -
Molybdate transport via ABC system (periplasm) | ATP [cytosol] + H2O [cytosol] + Molybdate [periplasm] => ADP [cytosol] + H+ [cytosol] + Molybdate [cytosol] + Phosphate [cytosol] | several | 3.6.3.29 | WP_085878141.1 and WP_085878142.1 and WP_085878143.1 | -
Sodium proton antiporter (H:NA is 2) (periplasm) | Sodium [cytosol] + 2 H+ [periplasm] => 2 H+ [cytosol] + Sodium [periplasm] | several | - | WP_085880746.1 | -
Sodium transport out via proton antiport (cytoplasm to periplasm) | Sodium [cytosol] + H+ [periplasm] => H+ [cytosol] + Sodium [periplasm] | several | - | WP_085878825.1 or WP_085879585.1 or WP_085879612.1 | -
Ammonia reversible transport (periplasm) | Ammonium [periplasm] <=> Ammonium [cytosol] | several | - | none (spontaneous) | -
Nickle (Ni+2) ABC transporter (periplasm) | ATP [cytosol] + H2O [cytosol] + Nickel [cytosol] => ADP [cytosol] + H+ [cytosol] + Phosphate [cytosol] + Nickel [periplasm] | several | 3.6.3.24 | WP_085879902.1 | -
Nickle (Ni+2) transport out via proton antiport (periplasm) | Nickel [cytosol] + H+ [periplasm] => H+ [cytosol] + Nickel [periplasm] | several | - | WP_085878373.1 or WP_085881140.1 | -
Nitrite transport in via proton symport, reversible (periplasm) | H+ [periplasm] + Nitrite [periplasm] <=> H+ [cytosol] + Nitrite [cytosol] | several | - | WP_085879192.1 | -
O2 transport via diffusion (periplasm) | O2 [periplasm] <=> O2 [cytosol] | several | - | none (spontaneous) | -
Salmochelin S4 transport secretion periplasm | H+ [periplasm] + Salmochelin-S4 [periplasm] => H+ [cytosol] + Salmochelin-S4 [extracellular space] | several | - | - | -
Sulfate transport in via proton symport (periplasm to cytoplasm) | H+ [periplasm] + Sulfate [periplasm] => H+ [cytosol] + Sulfate [cytosol] | several | - | WP_085879758.1 | -
Sulfate transport via ABC system (periplasm) | ATP [cytosol] + H2O [cytosol] + Sulfate [periplasm] => ADP [cytosol] + H+ [cytosol] + Phosphate [cytosol] + Sulfate [cytosol] | several | 3.6.3.25 | WP_085878141.1 and WP_085878142.1 and WP_085878143.1 | -
Cadmium (Cd+2) ABC transporter (periplasm) | ATP [cytosol] + Cadmium [cytosol] + H2O [cytosol] => ADP [cytosol] + H+ [cytosol] + Phosphate [cytosol] + Cadmium [periplasm] | several | 3.6.3.46 | WP_085879902.1 | -
Cadmium (+2) transport in via permease (no H+) | Cadmium [periplasm] => Cadmium [cytosol] | several | - | - | -
Cadmium (Cd+2) transport out via proton antiport (periplasm) | Cadmium [cytosol] + H+ [periplasm] => H+ [cytosol] + Cadmium [periplasm] | several | - | WP_085878373.1 or WP_085881140.1 | -
Cobalt (Co+2) ABC transporter (periplasm) | ATP [cytosol] + Co2+ [cytosol] + H2O [cytosol] => ADP [cytosol] + H+ [cytosol] + Phosphate [cytosol] + Co2+ [periplasm] | several | - | WP_085879019.1 or WP_085879902.1 | -
Cobalt transport in via permease (no H+) | Co2+ [periplasm] => Co2+ [cytosol] | several | - | - | -
Cobalt (Co+2) transport out via proton antiport (periplasm) | Co2+ [cytosol] + H+ [periplasm] => H+ [cytosol] + Co2+ [periplasm] | several | - | WP_085878373.1 or WP_085881140.1 | -
Potassium transport in via proton symport (periplasm) | H+ [periplasm] + Potassium [periplasm] => H+ [cytosol] + Potassium [cytosol] | several | - | WP_085876977.1 or (WP_085876977.1 and WP_085880024.1) | -
Potassium transport out via proton antiport (periplasm) | Potassium [cytosol] + H+ [periplasm] => H+ [cytosol] + Potassium [periplasm] | several | - | WP_085877572.1 or WP_085878548.1 or WP_085878825.1 or WP_085879612.1 | -
Manganese (Mn+2) transport out via proton antiport (periplasm) | Mn2+ [cytosol] + H+ [periplasm] => H+ [cytosol] + Mn2+ [periplasm] | several | - | WP_085878373.1 or WP_085881140.1 | -
Manganese Mn2 transport via ABC system periplasm | ATP [cytosol] + H2O [cytosol] + Mn2+ [periplasm] => ADP [cytosol] + H+ [cytosol] + Mn2+ [cytosol] + Phosphate [cytosol] | several | 3.6.3.35 | WP_085877891.1 and WP_085877892.1 and WP_085877893.1 and WP_085877926.1 | -
Zinc (Zn+2) ABC transporter, efflux (periplasm) | ATP [cytosol] + H2O [cytosol] + Zinc [cytosol] => ADP [cytosol] + H+ [cytosol] + Phosphate [cytosol] + Zinc [periplasm] | several | 3.6.3.5 | WP_085879902.1 | -
Zinc (Zn+2) transport via ABC system (periplasm) | ATP [cytosol] + H2O [cytosol] + Zinc [periplasm] => ADP [cytosol] + H+ [cytosol] + Phosphate [cytosol] + Zinc [cytosol] | several | 3.6.3.5 | (WP_085877276.1 and WP_085878817.1 and WP_085878819.1) or (WP_085877439.1 and WP_085878817.1 and WP_085878819.1) or (WP_085878817.1 and WP_085878818.1 and WP_085878819.1) | -
Zinc (Zn+2) transport out via proton antiport (periplasm) | Zinc [cytosol] + H+ [periplasm] => H+ [cytosol] + Zinc [periplasm] | several | - | WP_085878373.1 or WP_085881140.1 | -

Subsystem: Inorganic Ion Transport and Metabolism